Pyridoxal 5'-phosphate salvage in Rudaeicoccus suwonensis

Class: Cofactor metabolism. Proteins placed by automatic annotation (unreviewed entries).

Sub-pathway: pyridoxal 5'-phosphate from pyridoxine 5'-phosphate
Step 1 of 1: pyridoxal 5'-phosphate synthase (EC 1.4.3.5). Genes: pdxH (BKA23_0470, A0A561E7V2)
  pyridoxine 5'-phosphate + O2 = pyridoxal 5'-phosphate + H2O2 [RHEA:15149]
  pyridoxamine 5'-phosphate + O2 + H2O = pyridoxal 5'-phosphate + H2O2 + NH4(+) [RHEA:15817]
